Pathway: Lysine biosynthesis - Thermatribacter velox
KEGG pathway tvx00300
Organism: Thermatribacter velox (Prokaryotes > Bacteria > Atribacterota > Thermatribacter)
Projected from a reference pathway through KEGG orthologs, so not all of it need apply to this organism.
Only part of this genome's gene assignments is listed here.
Class: Metabolism > Amino acid metabolism

[Lysine biosynthesis, DAP aminotransferase pathway, aspartate => lysine (module M00527, complete in this genome)]
1. L-Aspartate => 4-Phospho-L-aspartate. Reaction R00480.
2. 4-Phospho-L-aspartate => L-Aspartate 4-semialdehyde. L-Aspartate 4-semialdehyde + Orthophosphate + NADP+ <=> 4-Phospho-L-aspartate + NADPH + H+ (R02291, EC 1.2.1.11). Catalysed by aspartate-semialdehyde dehydrogenase: QBE54_05975.
3. L-Aspartate 4-semialdehyde => (2S,4S)-4-Hydroxy-2,3,4,5-tetrahydrodipicolinate. Reaction R10147.
4. (2S,4S)-4-Hydroxy-2,3,4,5-tetrahydrodipicolinate => 2,3,4,5-Tetrahydrodipicolinate. 2,3,4,5-Tetrahydrodipicolinate + NAD+ + H2O <=> (2S,4S)-4-Hydroxy-2,3,4,5-tetrahydrodipicolinate + NADH + H+ (R04198, EC 1.17.1.8). Catalysed by 4-hydroxy-tetrahydrodipicolinate reductase: dapB (QBE54_04430). Alternatively: 2,3,4,5-Tetrahydrodipicolinate + NADP+ + H2O <=> (2S,4S)-4-Hydroxy-2,3,4,5-tetrahydrodipicolinate + NADPH + H+ (R04199, EC 1.17.1.8). Catalysed by 4-hydroxy-tetrahydrodipicolinate reductase: dapB.
5. 2,3,4,5-Tetrahydrodipicolinate <=> LL-2,6-Diaminoheptanedioate. Reaction R07613.
6. LL-2,6-Diaminoheptanedioate <=> meso-2,6-Diaminoheptanedioate (R02735, EC 5.1.1.7). Catalysed by diaminopimelate epimerase: dapF (QBE54_04435).
7. meso-2,6-Diaminoheptanedioate => L-Lysine. meso-2,6-Diaminoheptanedioate <=> L-Lysine + CO2 (R00451, EC 4.1.1.20). Catalysed by diaminopimelate decarboxylase: lysA (QBE54_04425).

[Further reactions]
* UDP-N-acetylmuramoyl-L-alanyl-gamma-D-glutamyl-meso-2,6-diaminopimelate => UDP-N-acetylmuramoyl-L-alanyl-D-glutamyl-6-carboxy-L-lysyl-D-alanyl-D-alanine. ATP + UDP-N-acetylmuramoyl-L-alanyl-gamma-D-glutamyl-meso-2,6-diaminopimelate + D-Alanyl-D-alanine <=> ADP + Orthophosphate + UDP-N-acetylmuramoyl-L-alanyl-D-glutamyl-6-carboxy-L-lysyl-D-alanyl-D-alanine (R04617, EC 6.3.2.10). Catalysed by UDP-N-acetylmuramoyl-tripeptide--D-alanyl-D-alanine ligase: murF (QBE54_06065).

[Modules complete in this genome]
* Lysine biosynthesis, DAP aminotransferase pathway, aspartate => lysine (M00527)
